Target: Gask1a
Organism: Rattus norvegicus (translated from human by orthology)
Identifier: A0A8I6AAQ5

Regulation collected from pathway and interaction resources:
Foxp3 regulates transcription of Gask1a [HTRIdb; PMID 20554955]